# Folate biosynthesis - Tritonibacter mobilis
KEGG pathway rmb00790
Organism: Tritonibacter mobilis (Prokaryotes > Bacteria > Alphaproteobacteria > Tritonibacter)
The steps and any description are KEGG's general ones. This genome's genes are matched to them by orthology.
Class: Metabolism > Metabolism of cofactors and vitamins

[PreQ1 biosynthesis, GTP => 7-Aminomethyl-7-deazaguanine (module M00988, complete in this genome)]
(1) GTP => Formamidopyrimidine nucleoside triphosphate. GTP + H2O <=> Formamidopyrimidine nucleoside triphosphate (R00428, EC 3.5.4.16). Catalysed by GTP cyclohydrolase IB: K529_004400.
(2) Formamidopyrimidine nucleoside triphosphate => 2,5-Diaminopyrimidine nucleoside triphosphate. Formamidopyrimidine nucleoside triphosphate + H2O <=> 2,5-Diaminopyrimidine nucleoside triphosphate + Formate (R05046, EC 3.5.4.16). Catalysed by GTP cyclohydrolase IB: K529_004400.
(3) 2,5-Diaminopyrimidine nucleoside triphosphate <=> 2,5-Diamino-6-(5'-triphosphoryl-3',4'-trihydroxy-2'-oxopentyl)-amino-4-oxopyrimidine (R05048, EC 3.5.4.16). Catalysed by GTP cyclohydrolase IB: K529_004400.
(4) 2,5-Diamino-6-(5'-triphosphoryl-3',4'-trihydroxy-2'-oxopentyl)-amino-4-oxopyrimidine => 7,8-Dihydroneopterin 3'-triphosphate. 7,8-Dihydroneopterin 3'-triphosphate + H2O <=> 2,5-Diamino-6-(5'-triphosphoryl-3',4'-trihydroxy-2'-oxopentyl)-amino-4-oxopyrimidine (R04639, EC 3.5.4.16). Catalysed by GTP cyclohydrolase IB: K529_004400.
(5) 7,8-Dihydroneopterin 3'-triphosphate => 6-Carboxy-5,6,7,8-tetrahydropterin. 7,8-Dihydroneopterin 3'-triphosphate + H2O <=> 6-Carboxy-5,6,7,8-tetrahydropterin + Acetaldehyde + Triphosphate (R09959, EC 4.1.2.50). Catalysed by 6-pyruvoyltetrahydropterin/6-carboxytetrahydropterin synthase: K529_009165.
(6) 6-Carboxy-5,6,7,8-tetrahydropterin => 7-Carboxy-7-carbaguanine. 6-Carboxy-5,6,7,8-tetrahydropterin <=> 7-Carboxy-7-carbaguanine + Ammonia (R10002, EC 4.3.99.3). Catalysed by 7-carboxy-7-deazaguanine synthase: K529_009160.
(7) 7-Carboxy-7-carbaguanine => 7-Cyano-7-carbaguanine. 2 ATP + Ammonia + 7-Carboxy-7-carbaguanine <=> 2 AMP + 2 Diphosphate + 7-Cyano-7-carbaguanine (R09978, EC 6.3.4.20). Catalysed by 7-cyano-7-deazaguanine synthase: K529_009170.
(8) 7-Cyano-7-carbaguanine => 7-Aminomethyl-7-carbaguanine. 7-Aminomethyl-7-carbaguanine + 2 NADP+ <=> 7-Cyano-7-carbaguanine + 2 NADPH + 2 H+ (R07605, EC 1.7.1.13). Catalysed by 7-cyano-7-deazaguanine reductase: K529_009155.

[Molybdenum cofactor biosynthesis, GTP => molybdenum cofactor (module M00880, complete in this genome)]
(1) GTP => (8S)-3',8-Cyclo-7,8-dihydroguanosine 5'-triphosphate. GTP + S-Adenosyl-L-methionine + Reduced acceptor <=> (8S)-3',8-Cyclo-7,8-dihydroguanosine 5'-triphosphate + 5'-Deoxyadenosine + L-Methionine + Acceptor (R09394, EC 4.1.99.22). Catalysed by GTP 3',8-cyclase: K529_009720.
(2) (8S)-3',8-Cyclo-7,8-dihydroguanosine 5'-triphosphate => Precursor Z. (8S)-3',8-Cyclo-7,8-dihydroguanosine 5'-triphosphate + H2O <=> Precursor Z + Diphosphate (R11372, EC 4.6.1.17). Catalysed by cyclic pyranopterin monophosphate synthase: moaC (K529_007695).
(3) Precursor Z => Molybdopterin. Precursor Z + 2 Thiocarboxy-[sulfur-carrier protein] <=> Molybdopterin + 2 Sulfur-carrier protein (R09395, EC 2.8.1.12). Catalysed by molybdopterin synthase catalytic subunit: K529_020330.
(4) Molybdopterin => Adenylated molybdopterin. ATP + Molybdopterin <=> Diphosphate + Adenylated molybdopterin (R09726, EC 2.7.7.75). Catalysed by molybdopterin adenylyltransferase: K529_020430.
(5) Adenylated molybdopterin => Molybdoenzyme molybdenum cofactor. Adenylated molybdopterin + Molybdate <=> Molybdoenzyme molybdenum cofactor + AMP + H2O (R09735, EC 2.10.1.1). Catalysed by molybdopterin molybdotransferase: K529_007700, K529_020525.

[Tetrahydrofolate biosynthesis, GTP => THF (module M00126, partly present)]
(1) GTP => Formamidopyrimidine nucleoside triphosphate. Reaction R00428 (K529_004400), as in step 1 of module M00988.
(2) Formamidopyrimidine nucleoside triphosphate => 2,5-Diaminopyrimidine nucleoside triphosphate. Reaction R05046 (K529_004400), as in step 2 of module M00988.
(3) 2,5-Diaminopyrimidine nucleoside triphosphate => 2,5-Diamino-6-(5'-triphosphoryl-3',4'-trihydroxy-2'-oxopentyl)-amino-4-oxopyrimidine. Reaction R05048 (K529_004400), as in step 3 of module M00988.
(4) 2,5-Diamino-6-(5'-triphosphoryl-3',4'-trihydroxy-2'-oxopentyl)-amino-4-oxopyrimidine => 7,8-Dihydroneopterin 3'-triphosphate. Reaction R04639 (K529_004400), as in step 4 of module M00988.
(5) 7,8-Dihydroneopterin 3'-triphosphate => Dihydroneopterin phosphate. Reaction R04638. No gene is listed for this step.
(6) Dihydroneopterin phosphate => 7,8-Dihydroneopterin. Reaction R04621. No gene is listed for this step.
(7) 7,8-Dihydroneopterin => 6-(Hydroxymethyl)-7,8-dihydropterin. 7,8-Dihydroneopterin <=> Glycolaldehyde + 6-(Hydroxymethyl)-7,8-dihydropterin (R03504, EC 4.1.2.25). Catalysed by 7,8-dihydroneopterin aldolase/epimerase/oxygenase: K529_002340.
(8) 6-(Hydroxymethyl)-7,8-dihydropterin => 6-Hydroxymethyl-7,8-dihydropterin diphosphate. ATP + 6-(Hydroxymethyl)-7,8-dihydropterin <=> AMP + 6-Hydroxymethyl-7,8-dihydropterin diphosphate (R03503, EC 2.7.6.3). Catalysed by 2-amino-4-hydroxy-6-hydroxymethyldihydropteridine diphosphokinase: K529_012330.
(9) From the product of step 7: 6-(Hydroxymethyl)-7,8-dihydropterin => Dihydropteroate. 6-(Hydroxymethyl)-7,8-dihydropterin + 4-Aminobenzoate <=> Dihydropteroate + H2O (R03066, EC 2.5.1.15). Catalysed by dihydropteroate synthase: K529_002345.
(10) From the product of step 8: 6-Hydroxymethyl-7,8-dihydropterin diphosphate => Dihydropteroate. 6-Hydroxymethyl-7,8-dihydropterin diphosphate + 4-Aminobenzoate <=> Diphosphate + Dihydropteroate (R03067, EC 2.5.1.15). Catalysed by dihydropteroate synthase: K529_002345.
(11) Dihydropteroate => Dihydrofolate. ATP + Dihydropteroate + L-Glutamate <=> ADP + Orthophosphate + Dihydrofolate (R02237, EC 6.3.2.12, 6.3.2.17). Catalysed by dihydrofolate synthase / folylpolyglutamate synthase: K529_012955.
(12) Dihydrofolate <=> Tetrahydrofolate. Tetrahydrofolate + NAD+ <=> Dihydrofolate + NADH + H+ (R00936, EC 1.5.1.3). Catalysed by dihydrofolate reductase: K529_021285. Alternatively: Tetrahydrofolate + NADP+ <=> Dihydrofolate + NADPH + H+ (R00939, EC 1.5.1.3). Catalysed by dihydrofolate reductase: K529_021285.

[Further reactions]
* GTP => 2,5-Diamino-6-(5-phospho-D-ribosylamino)pyrimidin-4(3H)-one. GTP + 4 H2O <=> Formate + 2,5-Diamino-6-(5-phospho-D-ribosylamino)pyrimidin-4(3H)-one + 2 Orthophosphate (R00425, EC 3.5.4.25). Catalysed by GTP cyclohydrolase II: K529_000305; 3,4-dihydroxy 2-butanone 4-phosphate synthase / GTP cyclohydrolase II: K529_003255.
* 7,8-Dihydroneopterin 3'-triphosphate => 6-Pyruvoyltetrahydropterin. 7,8-Dihydroneopterin 3'-triphosphate <=> 6-Pyruvoyltetrahydropterin + Triphosphate (R04286, EC 4.2.3.12). Catalysed by 6-pyruvoyltetrahydropterin/6-carboxytetrahydropterin synthase: K529_009165.
* 7,8-Dihydroneopterin => 7,8-Dihydroxanthopterin. 7,8-Dihydroneopterin + Oxygen <=> 7,8-Dihydroxanthopterin + Formate + Glycolaldehyde (R11037, EC 1.13.11.81). Catalysed by 7,8-dihydroneopterin aldolase/epimerase/oxygenase: K529_002340.
* 7,8-Dihydroneopterin <=> 7,8-Dihydromonapterin (R11073, EC 5.1.99.8). Catalysed by 7,8-dihydroneopterin aldolase/epimerase/oxygenase: K529_002340.
* Dihydrofolate <=> Folate. Dihydrofolate + NAD+ <=> Folate + NADH + H+ (R02235, EC 1.5.1.3). Catalysed by dihydrofolate reductase: K529_021285.
* Folate => Tetrahydrofolate. Tetrahydrofolate + 2 NAD+ <=> Folate + 2 NADH + 2 H+ (R00937, EC 1.5.1.3). Catalysed by dihydrofolate reductase: K529_021285.
* Tetrahydrofolate <=> THF-L-glutamate. ATP + Tetrahydrofolate + L-Glutamate <=> ADP + Orthophosphate + THF-L-glutamate (R00942, EC 6.3.2.17). Catalysed by dihydrofolate synthase / folylpolyglutamate synthase: K529_012955.
* Folate => Tetrahydrofolate. Tetrahydrofolate + 2 NADP+ <=> Folate + 2 NADPH + 2 H+ (R00940, EC 1.5.1.3). Catalysed by dihydrofolate reductase: K529_021285.
* Dihydrofolate <=> Folate. Dihydrofolate + NADP+ <=> Folate + NADPH + H+ (R02236, EC 1.5.1.3). Catalysed by dihydrofolate reductase: K529_021285.
* 4a-Hydroxytetrahydrobiopterin => Dihydrobiopterin. 4a-Hydroxytetrahydrobiopterin <=> Dihydrobiopterin + H2O (R04734, EC 4.2.1.96). Catalysed by 4a-hydroxytetrahydrobiopterin dehydratase: K529_011835.
* 7,8-Dihydrobiopterin => Tetrahydrobiopterin. Tetrahydrobiopterin + NADP+ <=> 7,8-Dihydrobiopterin + NADPH + H+ (R11765, EC 1.5.1.3). Catalysed by dihydrofolate reductase: K529_021285.
* Molybdoenzyme molybdenum cofactor => Guanylyl molybdenum cofactor. Molybdoenzyme molybdenum cofactor + GTP <=> Guanylyl molybdenum cofactor + Diphosphate (R11581, EC 2.7.7.77). Catalysed by molybdenum cofactor guanylyltransferase: K529_020510.
* Chorismate => 4-Amino-4-deoxychorismate. Chorismate + L-Glutamine <=> 4-Amino-4-deoxychorismate + L-Glutamate (R01716, EC 2.6.1.85). Catalysed by para-aminobenzoate synthetase component I: K529_010210.
* 4-Amino-4-deoxychorismate => 4-Aminobenzoate. 4-Amino-4-deoxychorismate <=> 4-Aminobenzoate + Pyruvate (R05553, EC 4.1.3.38). Catalysed by 4-amino-4-deoxychorismate lyase: K529_010205.
* 5,6,7,8-Tetrahydromethanopterin => Tetrahydrosarcinapterin. ATP + 5,6,7,8-Tetrahydromethanopterin + L-Glutamate <=> ADP + Orthophosphate + Tetrahydrosarcinapterin (R09594, EC 6.3.2.33). Catalysed by tetrahydromethanopterin:alpha-L-glutamate ligase: K529_021915.
* THF-polyglutamate <=> THF-polyglutamate. ATP + THF-polyglutamate(n) + L-Glutamate <=> ADP + Orthophosphate + THF-polyglutamate(n+1) (R04241, EC 6.3.2.17). Catalysed by dihydrofolate synthase / folylpolyglutamate synthase: K529_012955.

[Compounds on the reference map, across all species]
GTP; Tetrahydrofolate; 5-Phospho-alpha-D-ribose 1-diphosphate; 4-Hydroxybenzoate; Chorismate; Glycolaldehyde; Dihydrobiopterin; Tetrahydrobiopterin; Dihydrofolate; Folate; 4-Aminobenzoate; Sepiapterin; Dihydropteroate; 5,6,7,8-Tetrahydromethanopterin; 6-(Hydroxymethyl)-7,8-dihydropterin; 2,5-Diamino-6-(5-phospho-D-ribosylamino)pyrimidin-4(3H)-one; Pyrimidodiazepine; 7,8-Dihydrobiopterin; THF-polyglutamate; 6-Pyruvoyltetrahydropterin; 6-Lactoyl-5,6,7,8-tetrahydropterin; 6-Hydroxymethyl-7,8-dihydropterin diphosphate; 7,8-Dihydroneopterin; 7,8-Dihydroneopterin 3'-triphosphate; Formamidopyrimidine nucleoside triphosphate; 2,5-Diaminopyrimidine nucleoside triphosphate; Molybdopterin; Dihydroneopterin phosphate; Neopterin; 7,8-Dihydromethanopterin; 2,5-Diamino-6-(5'-triphosphoryl-3',4'-trihydroxy-2'-oxopentyl)-amino-4-oxopyrimidine; Biopterin; THF-L-glutamate; 4-Amino-4-deoxychorismate; 4a-Hydroxytetrahydrobiopterin; 7-Cyano-7-carbaguanine; 7-Aminomethyl-7-carbaguanine; Molybdoenzyme molybdenum cofactor; Precursor Z; Tetrahydrosarcinapterin; Adenylated molybdopterin; Guanylyl molybdenum cofactor; 6-Carboxy-5,6,7,8-tetrahydropterin; 7-Carboxy-7-carbaguanine; L-threo-Tetrahydrobiopterin; 4-(beta-D-Ribofuranosyl)aniline 5'-phosphate; N-[(7,8-Dihydropterin-6-yl)methyl]-4-(beta-D-ribofuranosyl)aniline 5'-phosphate; 7,8-Dihydroneopterin 2'-phosphate; 7,8-Dihydroneopterin 2',3'-cyclic phosphate; 5,6,7,8-Tetrahydromonapterin; 7,8-Dihydromonapterin; 7,8-Dihydroxanthopterin; 7,8-Dihydromonapterin 3'-triphosphate; 4-(beta-D-Ribofuranosyl)phenol 5'-phosphate; (8S)-3',8-Cyclo-7,8-dihydroguanosine 5'-triphosphate; Cytidylyl molybdenum cofactor; Thio-molybdenum cofactor; 6-(1'-Hydroxy-2'-oxopropyl)-tetrahydropterin

[Modules complete in this genome]
* Molybdenum cofactor biosynthesis, GTP => molybdenum cofactor (M00880)
* PreQ1 biosynthesis, GTP => 7-Aminomethyl-7-deazaguanine (M00988)

[Related pathways]
* Purine metabolism; Benzoate degradation; Phenylalanine, tyrosine and tryptophan biosynthesis; One carbon pool by folate; Methane metabolism
